Membrane bioenergetics in Bacillus dakarensis Marseille P3515
Subsystem of EMBL GEMs Bacillus dakarensis Marseille P3515, a genome-scale metabolic model of Bacillus dakarensis Marseille P3515. It holds 4 reactions and 10 genes.
The model file names no subsystems; reactions are grouped by the subsystem or pathway that their identifiers have in BiGG, VMH, KEGG or MetaCyc, so a group may be only a fragment of its pathway.

1. FMN reductase  NADPH dependent
   FMN + H+ + Nicotinamide adenine dinucleotide phosphate - reduced → Nicotinamide adenine dinucleotide phosphate + Flavin mononucleotide reduced  (cytosol)
   Genes: WP_077211041.1

2. Menaquinol oxidase  71 protons
   2 H+ [cytosol] + 0.5 O2 [cytosol] + Menaquinol 7 [cytosol] → H2O [cytosol] + 2 H+ [extracellular space] + Menaquinone 7 [cytosol]
   Genes: WP_077211793.1 and WP_077211794.1

3. NADH dehydrogenase  Menaquinone 7  no proton
   H+ + Nicotinamide adenine dinucleotide - reduced + Menaquinone 7 → Nicotinamide adenine dinucleotide + Menaquinol 7  (cytosol)
   Genes: WP_077214465.1 or WP_077214470.1

4. Nitrate reductase
   2 H+ [cytosol] + Nitrate [cytosol] + Menaquinol 7 [cytosol] → H2O [cytosol] + Nitrite [cytosol] + 2 H+ [extracellular space] + Menaquinone 7 [cytosol]
   Genes: (WP_077211273.1 and WP_077211274.1) or (WP_077210668.1 and WP_077210669.1 and WP_084783109.1)